Organism: Trochodendron aralioides
Source: MapMan bin assignment (PLAZA 5.0)

Genes assigned to this bin (2):
- TAR633G1364
- TAR636G2780

MapMan bin: Protein translocation > endoplasmic reticulum > GET post-translational insertion system > GET4-GET5 scaffold subcomplex > GET3-recruitment component GET4
Identifier: 23.3.2.3.1
Parent bin: Protein translocation > endoplasmic reticulum > GET post-translational insertion system > GET4-GET5 scaffold subcomplex
